Lipopolysaccharide biosynthesis in Shewanella baltica OS155

Class: Bacterial outer membrane biogenesis. Proteins placed by automatic annotation (unreviewed entries).

Member: Kdo2-lipid IVA acyltransferase (EC 2.3.1.241). Genes: lpxL (Sbal_3424, A3D838)
  an alpha-Kdo-(2->4)-alpha-Kdo-(2->6)-lipid IVA + a fatty acyl-[ACP] = an alpha-Kdo-(2->4)-alpha-Kdo-(2->6)-(acyl)-lipid IVA + holo-[ACP] [RHEA:69396]
Member: acyl-Kdo2-lipid IVA acyltransferase (EC 2.3.1.243). Genes: lpxM (Sbal_1876, A3D3R9)
  an alpha-Kdo-(2->4)-alpha-Kdo-(2->6)-(acyl)-lipid IVA + a fatty acyl-[ACP] = an alpha-Kdo-(2->4)-alpha-Kdo-(2->6)-lipid A + holo-[ACP] [RHEA:69400]
